Organism: Gibbsiella quercinecans. Proteins placed by automatic annotation (unreviewed entries).

Sub-pathway: dimethylallyl diphosphate from (2E)-4-hydroxy-3-methylbutenyl diphosphate
Step 1 of 1: 4-hydroxy-3-methylbut-2-enyl diphosphate reductase (EC 1.17.7.4). Genes: ispH (AWC35_08760, A0A250B026)
  isopentenyl diphosphate + 2 oxidized [2Fe-2S]-[ferredoxin] + H2O = (2E)-4-hydroxy-3-methylbut-2-enyl diphosphate + 2 reduced [2Fe-2S]-[ferredoxin] + 2 H(+) [RHEA:24488]
  dimethylallyl diphosphate + 2 oxidized [2Fe-2S]-[ferredoxin] + H2O = (2E)-4-hydroxy-3-methylbut-2-enyl diphosphate + 2 reduced [2Fe-2S]-[ferredoxin] + 2 H(+) [RHEA:24825]

Sub-pathway: dimethylallyl diphosphate from isopentenyl diphosphate
Step 1 of 1: isopentenyl-diphosphate Delta-isomerase (EC 5.3.3.2). Genes: idi (AWC35_23500, A0A250B8X8)
  isopentenyl diphosphate = dimethylallyl diphosphate [RHEA:23284]

Pathway: dimethylallyl diphosphate biosynthesis (isoprenoid biosynthesis) in Gibbsiella quercinecans.
